Nitrogen metabolism in Enterobacter chuandaensis
Subsystem of 2339233.3 (emmamglass/ProbioticsAndWomensHealth), a genome-scale metabolic model of Enterobacter chuandaensis. It holds 5 reactions and 14 genes.
The model file names no subsystems; reactions are grouped by the subsystem or pathway that their identifiers have in BiGG, VMH, KEGG or MetaCyc, so a group may be only a fragment of its pathway.
Identifiers like eclz:LI64_02705 are KEGG genes, often of other species, which seem to stand in for this genome's matching genes.

1. ATP:carbamate phosphotransferase (rxn01016_c), EC 2.7.2.2
   Carbamate + ATP <-> Carbamoylphosphate + ADP  (cytosol)
   Genes: eclz:LI64_02705 or eclx:LI66_17365 or ern:BFV67_03265 or haxi:HAALTHF_04080n or ern:BFV67_03270

2. Hydroxylamine Reductase (Nadh) (rxn27936_c), EC 1.7.1.10, 1.7.99.1
   Hydroxylamine + NADH + 2 H+ -> H2O + NAD + NH3  (cytosol)
   Genes: ekb:BFV64_07160 or metc:MTCT_1320

3. ethylnitronate:oxygen 2-oxidoreductase (nitrite-forming) (rxn14250_c), EC 1.13.12.16
   Ethylnitronate + O2 + H+ + FMNH2 <-> H2O + FMN + Acetaldehyde + Nitrite  (cytosol)
   Genes: bao:BAMF_2926 or abut:Ami103574_14870

4. ammonium-hydroxide:NADP+ oxidoreductase (rxn14028_c), EC 1.7.1.4
   3 NADH + 4 H+ + Nitrite -> NH4OH + H2O + 3 NAD  (cytosol)
   Genes: eau:DI57_20225 or ebg:FAI37_16380 or csh:Closa_1350 or ebg:FAI37_08515

5. reduced ferredoxin:dinitrogen oxidoreductase (ATP-hydrolysing) (rxn06874_c), EC 1.18.6.1
   N2 + 16 H2O + 16 ATP + 8 Reducedferredoxin <-> H2 + 16 ADP + 16 Phosphate + 2 NH3 + 6 H+ + 8 Oxidizedferredoxin  (cytosol)
   Genes: dku:Desku_2205

Genes: eclz:LI64_02705, eclx:LI66_17365, ern:BFV67_03265, haxi:HAALTHF_04080n, ern:BFV67_03270, ekb:BFV64_07160, metc:MTCT_1320, eau:DI57_20225, ebg:FAI37_16380, csh:Closa_1350, ebg:FAI37_08515, bao:BAMF_2926, abut:Ami103574_14870, dku:Desku_2205